Organism: Microbacterium hominis. Proteins placed by automatic annotation (unreviewed entries).

Sub-pathway: L-glutamate 5-semialdehyde from L-glutamate
Step 1 of 2: glutamate 5-kinase (EC 2.7.2.11). Genes: proB (RM52_13105, A0A0B4CHX6), proB (HQM25_08280, A0A7D4TQT5)
  L-glutamate + ATP = L-glutamyl 5-phosphate + ADP [RHEA:14877]
Step 2 of 2: glutamate-5-semialdehyde dehydrogenase (EC 1.2.1.41). Genes: proA (RM52_13100, A0A0B4CNT3), proA (HQM25_08285, A0A7D4U4G8)
  L-glutamate 5-semialdehyde + phosphate + NADP(+) = L-glutamyl 5-phosphate + NADPH + H(+) [RHEA:19541]

Sub-pathway: L-proline from L-glutamate 5-semialdehyde
Step 1 of 1: pyrroline-5-carboxylate reductase (EC 1.5.1.2). Genes: proC (RM52_12175, A0A0B4CJB2)
  L-proline + NAD(+) = (S)-1-pyrroline-5-carboxylate + NADH + 2 H(+) [RHEA:14105]
  L-proline + NADP(+) = (S)-1-pyrroline-5-carboxylate + NADPH + 2 H(+) [RHEA:14109]
Step 1 of 1: pyrroline-5-carboxylate reductase (EC 1.5.1.2). Genes: proC (HQM25_03265, A0A7D4TDY9)
  L-proline + NADP(+) = (S)-1-pyrroline-5-carboxylate + NADPH + 2 H(+) [RHEA:14109]
  L-proline + NAD(+) = (S)-1-pyrroline-5-carboxylate + NADH + 2 H(+) [RHEA:14105]

Not placed at a step:
Other members. Genes: rocD (RM52_06875, A0A0B4CUV7), rocD (HQM25_15815, A0A7D4Q340)

Pathway: L-proline biosynthesis (amino-acid biosynthesis) in Microbacterium hominis.
